L-nicotianamine biosynthesis

Organism: Quercus suber
Source: CorkoakCyc enzyme list, placed on PMN pathways by enzyme name (computationally predicted pathway/genome database)

Identifier: PWY-5957
Synonyms: NA biosynthesis
Pathway class: Secondary Metabolite Biosynthesis
Evidence in the reference record: experimental
References: PMID 14690510

Summary (from the reference record of this pathway):
L-nicotianamine (NA) is ubiquitous throughout the plant kingdom acting as general chelator and is implicated in the maintenance of Fe homeostasis. Several studies have shown that L-nicotianamine is involved in long distance transport of metal ions and is directly associated with the regulation of metal transfer within cells [PMID 12782722]. L-nicotianamine is present in all plant organs but is never secreted out. Thus, NA has a physiological role in iron-trafficking internally [PMID 10069850]. Studies with transgenic Nicotiana tabacum plants have shown that L-nicotianamine affects flower morphogenesis at very low concentrations, normal flower development requires higher NA concentrations. L-nicotianamine and iron are required for normal flower development [PMID 12782722].

Reactions in order:
1. S-adenosyl-L-methionine => 3 H+ + L-nicotianamine + 3 S-methyl-5'-thioadenosine (EC 2.5.1.43; 2.5.1.43-RXN)
   enzyme: nicotianamine synthase, encoded by LOC112002623, LOC112028738, LOC111986344

Genes (3): LOC112002623, LOC112028738, LOC111986344
